Pectin degradation in Pengzhenrongella frigida

Class: Glycan metabolism. Proteins placed by automatic annotation (unreviewed entries).

Sub-pathway: 2-dehydro-3-deoxy-D-gluconate from pectin
Step 4 of 5: 5-dehydro-4-deoxy-D-glucuronate isomerase (EC 5.3.1.17). Genes: kduI (EUA98_17300, A0A4Q5MVZ2)
  5-dehydro-4-deoxy-D-glucuronate = 3-deoxy-D-glycero-2,5-hexodiulosonate [RHEA:23896]
